Pathway: Rap1 signaling pathway - Sarcophilus harrisii (Tasmanian devil)
KEGG pathway shr04015
Organism: Sarcophilus harrisii (Tasmanian devil) (Eukaryotes > Animals > Mammals > other Metatheria)
Projected from a reference pathway through KEGG orthologs, so not all of it need apply to this organism.
Class: Environmental Information Processing > Signal transduction

## Interactions and regulation (reference wiring, genes placed by orthology)
DRD2/CNR1 activates GNAI2 group (GNAI2, GNAI1, GNAI3, GNAO1).
Calcium cation binds CALM2 group (CALM2, CALML4, CALM1, CALM3, 105750699 [CALM], 116419081 [CALM], 116423459 [CALM], 116423460 [CALM]).
CALM2 group activates ADCY1 group (ADCY1, ADCY2, ADCY3, ADCY4, ADCY6, ADCY7, ADCY8, ADCY9).
ADCY1 group activates 3',5'-Cyclic AMP.
3',5'-Cyclic AMP activates RAPGEF3/RAPGEF4.
RAPGEF3/RAPGEF4 activates RAP1A/RAP1B.
MRAS inhibits RAPGEF5.
RAPGEF5 activates RAP1A/RAP1B.
GDP binds RAP1A/RAP1B.
DOCK4 activates RAP1A/RAP1B.
RAP1GAP activates RAP1A/RAP1B.
RAP1A/RAP1B activates APBB1IP, ARAP3, the complex of SRC + FARP2, the complex of VAV3/VAV2/VAV1 + TIAM1, AFDN, KRIT1, RGS14, RASSF5, PRKD3/PRKD1/PRKD2, BRAF, MAP2K3, PIK3CB group (PIK3CB, PIK3CA, PIK3CD, PIK3R1, PIK3R2, PIK3R3) and 100917022 [PLCE].
RAP1A/RAP1B inhibits ID1 and RALGDS.
RALGDS activates RALA/RALB and RAC1/RAC2/RAC3.
ID1 inhibits THBS1.
ARAP3 activates RHOA.
RHOA activates ACTB group (ACTB, ACTG1, 100916712 [ACTB_G1], 100923807 [ACTB_G1]).
APBB1IP activates TLN2/TLN1, PFN3 group (PFN3, PFN2, PFN1, PFN4) and VASP/ENAH/EVL.
TLN2/TLN1 activates ITGA2B/ITGB3.
VASP/ENAH/EVL activates ACTB group.
PFN3 group activates ACTB group.
The complex of SRC + FARP2 activates CDC42.
CDC42 activates ACTB group and the complex of PRKCZ/PRKCI + PARD6A group (PARD6A, PARD6B, PARD6G, 116423715 [PARD6]) + PARD3.
RASSF5 activates ITGAL group (ITGAL, ITGAM, ITGB2, ITGB1).
RGS14 activates ITGAL group.
KRIT1 activates CTNNB1.
CTNNB1 activates CDH1.
AFDN activates CTNND1.
AFDN inhibits SIPA1.
SIPA1 activates RAP1A/RAP1B.
CTNND1 activates CDH1.
The complex of VAV3/VAV2/VAV1 + TIAM1 activates RAC1/RAC2/RAC3.
RAC1/RAC2/RAC3 activates the complex of PRKCZ/PRKCI + PARD6A group + PARD3.
PIK3CB group activates AKT3/AKT1/AKT2.
MAP2K3 activates MAPK14 group (MAPK14, MAPK13, MAPK12, MAPK11).
BRAF activates MAP2K1/MAP2K2.
MAP2K1/MAP2K2 activates MAPK1/MAPK3 by phosphorylation.
PRKD3/PRKD1/PRKD2 activates ITGAL group.
F2R group (F2R, F2RL3, P2RY1, LPAR1, LPAR2, LPAR3, LPAR4, LPAR5, ADORA2A, ADORA2B, 100932534 [LPAR1]) activates GNAS and GNAQ.
GNAQ activates PLCB3 group (PLCB3, PLCB2, PLCB4, PLCB1).
PLCB3 group activates Diacylglycerol and Calcium cation.
Calcium cation activates RASGRP2.
RASGRP2 activates RAP1A/RAP1B.
Diacylglycerol activates RASGRP3.
RASGRP3 activates RAP1A/RAP1B.
GNAS activates ADCY1 group.
SIPA1L1 activates RAP1A/RAP1B.
SIPA1L2 activates RAP1A/RAP1B.
EGF group (EGF, FGF1, FGF2, FGF22, FGF9, FGF4, FGF3, FGF18, FGF20, FGF8, FGF7, FGF5, FGF17, FGF6, FGF16, FGF10, FGF19, FGF21, FGF23, NGF, IGF1, PDGFA, PDGFB, PDGFD, PDGFC, CSF1, KITLG, VEGFA, VEGFB, PGF, VEGFD, VEGFC, HGF, ANGPT1, ANGPT2, ANGPT4, EFNA5, EFNA1, EFNA2, EFNA3, EFNA4, 116422035 [PDGFA]) activates EGFR group (EGFR, FGFR1, FGFR2, FGFR3, FGFR4, NGFR, INSR, IGF1R, PDGFRA, PDGFRB, CSF1R, KIT, FLT1, FLT4, KDR, MET, TEK, EPHA2, 100931911 [NGFR], 111721579 [FLT1]).
EGFR group activates PLCB3 group and CRKL/CRK.
CRKL/CRK activates RAPGEF1.
RAPGEF1 activates RAP1A/RAP1B.
CDH1 activates RAPGEF1.
BCAR1 activates CRKL/CRK.
CTNNB1 activates MAGI1/MAGI2/MAGI3.
MAGI1/MAGI2/MAGI3 activates RAPGEF2/RAPGEF6.
RAPGEF2/RAPGEF6 activates RAP1A/RAP1B.
LAT activates the complex of LCP2 + FYB1 + SKAP1.
PLCG1 activates Diacylglycerol and Calcium cation.
Diacylglycerol activates PRKCA/PRKCB/PRKCG.
PRKCA/PRKCB/PRKCG activates PRKD3/PRKD1/PRKD2.
PRKD3/PRKD1/PRKD2 activates RAP1A/RAP1B.
The complex of LCP2 + SKAP1 activates RAP1A/RAP1B.
GTP binds RAP1A/RAP1B.
HRAS group (HRAS, KRAS, NRAS, RRAS, 100929168 [HRAS], 100927252 [KRAS], 100929426 [KRAS]) activates BRAF, RAF1 and 100917022 [PLCE].
HRAS group binds GTP.
RAF1 activates MAP2K1/MAP2K2.

## Genes
RAP1A (100935403): ras-related protein Rap-1A isoform X2 [K04353]
RAP1B (100920135): ras-related protein Rap-1b [K07836]
MRAS (100926472): ras-related protein M-Ras [K07831]
RAPGEF5 (100930457): rap guanine nucleotide exchange factor 5 isoform X1 [K08019]
DOCK4 (100935320): dedicator of cytokinesis protein 4 isoform X1 [K17697]
GRIN1 (100922600): glutamate receptor ionotropic, NMDA 1 isoform X3 [K05208]
GRIN2A (100920008): glutamate receptor ionotropic, NMDA 2A isoform X1 [K05209]
GRIN2B (100926323): glutamate receptor ionotropic, NMDA 2B [K05210]
CALM2 (100920429): calmodulin-2 [K02183]
CALML4 (100925046): calmodulin-like protein 4 [K02183]
CALM1 (100929017): calmodulin-1 isoform X2 [K02183]
CALM3 (100935134): calmodulin-3 isoform X1 [K02183]
105750699: calmodulin-A [K02183]
116419081: calmodulin [K02183]
116423459: calmodulin-like [K02183]
116423460: calmodulin-like [K02183]
F2R (100934757): proteinase-activated receptor 1 [K03914]
F2RL3 (100915832): proteinase-activated receptor 4 [K04236]
P2RY1 (100918117): P2Y purinoceptor 1 [K04270]
LPAR1 (100928953): lysophosphatidic acid receptor 1 isoform X1 [K04289]
100932534: lysophosphatidic acid receptor 1-A-like [K04289]
LPAR2 (100915220): lysophosphatidic acid receptor 2 [K04291]
LPAR3 (100915601): lysophosphatidic acid receptor 3 [K04294]
LPAR4 (100914083): lysophosphatidic acid receptor 4 [K04275]
LPAR5 (100922143): lysophosphatidic acid receptor 5 [K08390]
ADORA2A (116420902): adenosine receptor A2a [K04266]
ADORA2B (100913531): adenosine receptor A2b [K04267]
GNAS (100930666): guanine nucleotide-binding protein G(s) subunit alpha [K04632]
ADCY1 (100922193): adenylate cyclase type 1 [K08041; EC 4.6.1.1]
ADCY2 (100922434): adenylate cyclase type 2 [K08042; EC 4.6.1.1]
ADCY3 (100925657): adenylate cyclase type 3 [K08043; EC 4.6.1.1]
ADCY4 (100920243): adenylate cyclase type 4 isoform X1 [K08044; EC 4.6.1.1]
ADCY6 (100932634): adenylate cyclase type 6 isoform X1 [K08046; EC 4.6.1.1]
ADCY7 (100929278): adenylate cyclase type 7 isoform X3 [K08047; EC 4.6.1.1]
ADCY8 (100923926): adenylate cyclase type 8 isoform X1 [K08048; EC 4.6.1.1]
ADCY9 (100926025): adenylate cyclase type 9 isoform X2 [K08049; EC 4.6.1.1]
RAPGEF3 (100925807): rap guanine nucleotide exchange factor 3 isoform X1 [K08014]
RAPGEF4 (100933298): rap guanine nucleotide exchange factor 4 isoform X1 [K04351]
GNAQ (100916183): guanine nucleotide-binding protein G(q) subunit alpha isoform X1 [K04634]
PLCB3 (100922938): 1-phosphatidylinositol 4,5-bisphosphate phosphodiesterase beta-3 [K05858; EC 3.1.4.11]
PLCB2 (100929015): 1-phosphatidylinositol 4,5-bisphosphate phosphodiesterase beta-2 isoform X1 [K05858; EC 3.1.4.11]
PLCB4 (100934049): 1-phosphatidylinositol 4,5-bisphosphate phosphodiesterase beta-4 isoform X1 [K05858; EC 3.1.4.11]
PLCB1 (100934311): 1-phosphatidylinositol 4,5-bisphosphate phosphodiesterase beta-1 isoform X1 [K05858; EC 3.1.4.11]
RASGRP3 (100913998): ras guanyl-releasing protein 3 isoform X1 [K12362]
RASGRP2 (100916150): RAS guanyl-releasing protein 2 [K12361]
EGF (100933169): pro-epidermal growth factor isoform X1 [K04357]
FGF1 (100929695): fibroblast growth factor 1 isoform X1 [K18496]
FGF2 (100934542): fibroblast growth factor 2 [K18497]
FGF22 (100915656): fibroblast growth factor 22 [K04358]
FGF9 (100920456): fibroblast growth factor 9 [K04358]
FGF4 (100921812): fibroblast growth factor 4 [K04358]
FGF3 (100922075): fibroblast growth factor 3 [K04358]
FGF18 (100923118): fibroblast growth factor 18 [K04358]
FGF20 (100925286): fibroblast growth factor 20 [K04358]
FGF8 (100925381): fibroblast growth factor 8 isoform X3 [K04358]
FGF7 (100925383): fibroblast growth factor 7 [K04358]
FGF5 (100928224): fibroblast growth factor 5 [K04358]
FGF17 (100932059): fibroblast growth factor 17 [K04358]
FGF6 (100934722): fibroblast growth factor 6 [K04358]
FGF16 (100934743): fibroblast growth factor 16 [K04358]
FGF10 (116423189): fibroblast growth factor 10 [K04358]
FGF19 (100916676): fibroblast growth factor 19 [K22603]
FGF21 (100931317): fibroblast growth factor 21 [K22429]
FGF23 (100914586): fibroblast growth factor 23 [K22428]
NGF (100930279): beta-nerve growth factor [K02582]
IGF1 (100918816): insulin-like growth factor I isoform X1 [K05459]
PDGFA (100924985): platelet-derived growth factor subunit A isoform X1 [K04359]
116422035: platelet-derived growth factor subunit A-like [K04359]
PDGFB (100917875): platelet-derived growth factor subunit B isoform X2 [K17386]
PDGFD (100916102): platelet-derived growth factor D isoform X1 [K05450]
PDGFC (100928148): platelet-derived growth factor C [K05450]
CSF1 (100930278): macrophage colony-stimulating factor 1 isoform X2 [K05453]
KITLG (100934452): kit ligand isoform X1 [K05461]
VEGFA (100913423): vascular endothelial growth factor A [K05448]
VEGFB (100922413): vascular endothelial growth factor B [K16858]
PGF (100925473): placenta growth factor [K16859]
VEGFD (100918372): vascular endothelial growth factor D [K05449]
VEGFC (100928742): vascular endothelial growth factor C [K05449]
HGF (100915696): hepatocyte growth factor isoform X1 [K05460]
ANGPT1 (100923925): angiopoietin-1 isoform X1 [K05465]
ANGPT2 (100930153): angiopoietin-2 isoform X1 [K05466]
ANGPT4 (100920602): angiopoietin-4 [K05467]
EFNA5 (100926716): ephrin-A5 isoform X1 [K05462]
EFNA1 (100927939): ephrin-A1 [K05462]
EFNA2 (100928870): ephrin-A2 [K05462]
EFNA3 (116423339): LOW QUALITY PROTEIN: ephrin-A3 [K05462]
EFNA4 (116423340): ephrin-A4 isoform X1 [K05462]
EGFR (100914017): epidermal growth factor receptor isoform X1 [K04361; EC 2.7.10.1]
FGFR1 (100914347): fibroblast growth factor receptor 1 isoform X1 [K04362; EC 2.7.10.1]
FGFR2 (100932215): fibroblast growth factor receptor 2 isoform X4 [K05093; EC 2.7.10.1]
FGFR3 (100913979): fibroblast growth factor receptor 3 isoform X1 [K05094; EC 2.7.10.1]
FGFR4 (100919819): fibroblast growth factor receptor 4 [K05095; EC 2.7.10.1]
NGFR (100927086): tumor necrosis factor receptor superfamily member 16 [K02583]
100931911: death domain-containing membrane protein NRADD [K02583]
INSR (100929204): insulin receptor isoform X1 [K04527; EC 2.7.10.1]
IGF1R (100916673): insulin-like growth factor 1 receptor [K05087; EC 2.7.10.1]
PDGFRA (100925116): platelet-derived growth factor receptor alpha isoform X2 [K04363; EC 2.7.10.1]
PDGFRB (100917212): platelet-derived growth factor receptor beta [K05089; EC 2.7.10.1]
CSF1R (100916950): macrophage colony-stimulating factor 1 receptor [K05090; EC 2.7.10.1]
KIT (100929346): mast/stem cell growth factor receptor Kit isoform X2 [K05091; EC 2.7.10.1]
FLT1 (100930426): vascular endothelial growth factor receptor 1 [K05096; EC 2.7.10.1]
111721579: vascular endothelial growth factor receptor kdr-like [K05096; EC 2.7.10.1]
FLT4 (100932306): vascular endothelial growth factor receptor 3 [K05097; EC 2.7.10.1]
KDR (100929091): vascular endothelial growth factor receptor 2 [K05098; EC 2.7.10.1]
MET (100917007): hepatocyte growth factor receptor [K05099; EC 2.7.10.1]
TEK (100926118): angiopoietin-1 receptor [K05121; EC 2.7.10.1]
EPHA2 (100926384): LOW QUALITY PROTEIN: ephrin type-A receptor 2 [K05103; EC 2.7.10.1]
CRKL (100923581): crk-like protein [K04438]
CRK (116423462): adapter molecule crk isoform X1 [K04438]
RAPGEF1 (100914252): rap guanine nucleotide exchange factor 1 isoform X5 [K06277]
BCAR1 (116420956): breast cancer anti-estrogen resistance protein 1 [K05726]
CDH1 (100920258): cadherin-1 [K05689]
CTNNB1 (100930636): catenin beta-1 isoform X1 [K02105]
MAGI1 (100928183): membrane-associated guanylate kinase, WW and PDZ domain-containing protein 1 [K05631]
MAGI2 (100917006): membrane-associated guanylate kinase, WW and PDZ domain-containing protein 2 isoform X6 [K05629]
MAGI3 (100920219): membrane-associated guanylate kinase, WW and PDZ domain-containing protein 3 isoform X1 [K06112]
RAPGEF2 (100923893): rap guanine nucleotide exchange factor 2 isoform X3 [K08018]
RAPGEF6 (100931445): rap guanine nucleotide exchange factor 6 isoform X1 [K08020]
LAT (105749549): LOW QUALITY PROTEIN: linker for activation of T-cells family member 1 [K07362]
FYB1 (100933793): FYN-binding protein 1 isoform X2 [K17698]
LCP2 (100921649): lymphocyte cytosolic protein 2 [K07361]
SKAP1 (100919260): src kinase-associated phosphoprotein 1 [K17699]
PLCG1 (100923119): 1-phosphatidylinositol 4,5-bisphosphate phosphodiesterase gamma-1 isoform X1 [K01116; EC 3.1.4.11]
PRKCA (100913337): protein kinase C alpha type [K02677; EC 2.7.11.13]
PRKCB (100924022): protein kinase C beta type isoform X1 [K19662; EC 2.7.11.13]
PRKCG (100935225): protein kinase C gamma type [K19663; EC 2.7.11.13]
PRKD3 (100913910): serine/threonine-protein kinase D3 [K06070; EC 2.7.11.13]
PRKD1 (100918841): serine/threonine-protein kinase D1 isoform X2 [K06070; EC 2.7.11.13]
PRKD2 (100920206): serine/threonine-protein kinase D2 [K06070; EC 2.7.11.13]
DRD2 (100915321): D(2) dopamine receptor [K04145]
CNR1 (100918903): cannabinoid receptor 1 [K04277]
GNAI2 (100914706): guanine nucleotide-binding protein G(i) subunit alpha-2 [K04630]
GNAI1 (100916740): guanine nucleotide-binding protein G(i) subunit alpha-1 isoform X1 [K04630]
GNAI3 (100928725): guanine nucleotide-binding protein G(i) subunit alpha [K04630]
GNAO1 (100914773): guanine nucleotide-binding protein G(o) subunit alpha isoform X1 [K04534]
RAP1GAP (100927076): rap1 GTPase-activating protein 1 isoform X1 [K17700]
SIPA1L1 (100915637): signal-induced proliferation-associated 1-like protein 1 isoform X4 [K17701]
SIPA1 (105750973): signal-induced proliferation-associated protein 1 [K08013]
SIPA1L2 (100924310): signal-induced proliferation-associated 1-like protein 2 isoform X3 [K17702]
ID1 (116421719): DNA-binding protein inhibitor ID-1 [K04680]
THBS1 (100926698): thrombospondin-1 [K16857]
RALGDS (100917637): ral guanine nucleotide dissociation stimulator isoform X1 [K08732]
RALA (100922286): ras-related protein Ral-A [K07834]
RALB (100922803): ras-related protein Ral-B [K07835]
RAC1 (100919657): ras-related C3 botulinum toxin substrate 1 isoform X1 [K04392]
RAC2 (100932383): ras-related C3 botulinum toxin substrate 2 [K07860]
RAC3 (100924669): ras-related C3 botulinum toxin substrate 3 isoform X1 [K07861]
APBB1IP (100920485): amyloid beta A4 precursor protein-binding family B member 1-interacting protein [K17704]
TLN2 (100928323): talin-2 [K06271]
TLN1 (100933116): talin-1 [K06271]
ITGA2B (100932021): integrin alpha-IIb [K06476]
ITGB3 (100920734): integrin beta-3 [K06493]
PFN3 (100922424): profilin-3 [K05759]
PFN2 (100924653): profilin-2 isoform X2 [K05759]
PFN1 (100935051): profilin-1 [K05759]
PFN4 (116421207): profilin-4 isoform X1 [K05759]
VASP (100931658): vasodilator-stimulated phosphoprotein isoform X1 [K06274]
ENAH (100926399): protein enabled homolog isoform X1 [K05746]
EVL (100934916): ena/VASP-like protein isoform X1 [K23487]
100916712: LOW QUALITY PROTEIN: actin, cytoplasmic 2 [K05692]
ACTB (100919051): actin, cytoplasmic 1 [K05692]
100923807: actin, cytoplasmic type 5 [K05692]
ACTG1 (100928302): actin, cytoplasmic 2 [K05692]
ARAP3 (100928929): arf-GAP with Rho-GAP domain, ANK repeat and PH domain-containing protein 3 isoform X1 [K12490]
RHOA (100921931): transforming protein RhoA [K04513]
SRC (100926529): proto-oncogene tyrosine-protein kinase Src isoform X3 [K05704; EC 2.7.10.2]
FARP2 (100926827): FERM, ARHGEF and pleckstrin domain-containing protein 2 isoform X1 [K06082]
CDC42 (100918370): cell division control protein 42 homolog isoform X1 [K04393]
VAV3 (100919264): guanine nucleotide exchange factor VAV3 [K05730]
VAV2 (100926184): guanine nucleotide exchange factor VAV2 isoform X1 [K05730]
VAV1 (100933888): proto-oncogene vav isoform X1 [K05730]
TIAM1 (100920711): T-lymphoma invasion and metastasis-inducing protein 1 isoform X1 [K05731]
PARD3 (100914747): partitioning defective 3 homolog isoform X1 [K04237]
PARD6A (100913302): partitioning defective 6 homolog alpha isoform X1 [K06093]
PARD6B (100917902): partitioning defective 6 homolog beta [K06093]
PARD6G (100927657): partitioning defective 6 homolog gamma isoform X1 [K06093]
116423715: LOW QUALITY PROTEIN: partitioning defective 6 homolog gamma-like [K06093]
PRKCZ (100916377): protein kinase C zeta type isoform X1 [K18952; EC 2.7.11.13]
PRKCI (100925605): protein kinase C iota type [K06069; EC 2.7.11.13]
AFDN (100934446): afadin isoform X1 [K05702]
CTNND1 (100932295): catenin delta-1 isoform X1 [K05690]
KRIT1 (100916311): krev interaction trapped protein 1 isoform X1 [K17705]
RGS14 (100922686): regulator of G-protein signaling 14 [K17706]
RASSF5 (100917434): ras association domain-containing protein 5 isoform X2 [K08015]
ITGAL (100932849): integrin alpha-L isoform X1 [K05718]
ITGAM (100921679): integrin alpha-M isoform X1 [K06461]
ITGB2 (100925715): integrin beta-2 [K06464]
ITGB1 (100913968): integrin beta-1 isoform X1 [K05719]
BRAF (100934801): serine/threonine-protein kinase B-raf isoform X1 [K04365; EC 2.7.11.1]
RAF1 (100935202): RAF proto-oncogene serine/threonine-protein kinase isoform X2 [K04366; EC 2.7.11.1]
MAP2K1 (100921899): dual specificity mitogen-activated protein kinase kinase 1 isoform X1 [K04368; EC 2.7.12.2]
MAP2K2 (100917396): dual specificity mitogen-activated protein kinase kinase 2 isoform X1 [K04369; EC 2.7.12.2]
MAPK1 (100913231): mitogen-activated protein kinase 1 isoform X1 [K04371; EC 2.7.11.24]
MAPK3 (100934330): mitogen-activated protein kinase 3 [K04371; EC 2.7.11.24]
MAP2K3 (100925586): dual specificity mitogen-activated protein kinase kinase 3 isoform X1 [K04432; EC 2.7.12.2]
MAPK14 (100925013): mitogen-activated protein kinase 14 isoform X2 [K04441; EC 2.7.11.24]
MAPK13 (100925447): mitogen-activated protein kinase 13 [K04441; EC 2.7.11.24]
MAPK12 (100928729): mitogen-activated protein kinase 12 isoform X1 [K04441; EC 2.7.11.24]
MAPK11 (100928990): LOW QUALITY PROTEIN: mitogen-activated protein kinase 11 [K04441; EC 2.7.11.24]
PIK3CB (100929811): phosphatidylinositol 4,5-bisphosphate 3-kinase catalytic subunit beta isoform [K00922; EC 2.7.1.153]
PIK3CA (100932099): phosphatidylinositol 4,5-bisphosphate 3-kinase catalytic subunit alpha isoform [K00922; EC 2.7.1.153]
PIK3CD (105749979): phosphatidylinositol 4,5-bisphosphate 3-kinase catalytic subunit delta isoform [K00922; EC 2.7.1.153]
PIK3R1 (100924976): phosphatidylinositol 3-kinase regulatory subunit alpha isoform X2 [K02649]
PIK3R2 (100926892): phosphatidylinositol 3-kinase regulatory subunit beta [K02649]
PIK3R3 (100935230): phosphatidylinositol 3-kinase regulatory subunit gamma isoform X1 [K02649]
AKT3 (100913262): RAC-gamma serine/threonine-protein kinase [K04456; EC 2.7.11.1]
AKT1 (100917987): RAC-alpha serine/threonine-protein kinase [K04456; EC 2.7.11.1]
AKT2 (100925440): RAC-beta serine/threonine-protein kinase [K04456; EC 2.7.11.1]
100917022: LOW QUALITY PROTEIN: 1-phosphatidylinositol 4,5-bisphosphate phosphodiesterase epsilon-1 [K05860; EC 3.1.4.11]
100929168: ras-like protein [K02833]
HRAS (116419913): GTPase HRas [K02833]
KRAS (100915526): GTPase KRas isoform X1 [K07827]
100927252: ras-related protein Rab-26-like [K07827]
100929426: ras protein let-60-like [K07827]
NRAS (100928986): GTPase NRas [K07828]
RRAS (100925964): LOW QUALITY PROTEIN: ras-related protein R-Ras [K07829]
